Organism: Oryza sativa ssp. japonica
Source: MapMan bin assignment (PLAZA 5.0)

Dehydrogenase (6):
LOC4324672, LOC4330164, LOC4334405, LOC4336554, LOC4342799, Os01g0358900

MapMan bin: Nutrient uptake > nitrogen assimilation > glutamate deamination
Identifier: 25.1.5
Parent bin: Nutrient uptake > nitrogen assimilation
Child terms with annotated genes: Nutrient uptake > nitrogen assimilation > glutamate deamination > glutamate dehydrogenase (6)
